Organism: Volvox reticuliferus. Proteins placed by automatic annotation (unreviewed entries).

Member: ribonucleoside-diphosphate reductase (EC 1.17.4.1). Genes: Vretifemale_13219 (A0A8J4LV49)
  a 2'-deoxyribonucleoside 5'-diphosphate + [thioredoxin]-disulfide + H2O = a ribonucleoside 5'-diphosphate + [thioredoxin]-dithiol [RHEA:23252]

Pathway: DNA replication (genetic information processing) in Volvox reticuliferus.
